Taurine and hypotaurine metabolism - Spodoptera litura (tobacco cutworm)
KEGG pathway sliu00430
Organism: Spodoptera litura (tobacco cutworm) (Eukaryotes > Animals > Insects > Lepidoptera)
Genes are placed on KEGG's reference pathway by orthology. The organism may not use every step.
Class: Metabolism > Metabolism of other amino acids

[Reactions]
L-Cysteine => 3-Sulfino-L-alanine. L-Cysteine + Oxygen <=> 3-Sulfino-L-alanine (R00893, EC 1.13.11.20). Catalysed by cysteine dioxygenase: 111349858.
L-Cysteate => Taurine. L-Cysteate <=> Taurine + CO2 (R01682, EC 4.1.1.15, 4.1.1.29). Catalysed by glutamate decarboxylase: Gad1 (111349911); sulfinoalanine decarboxylase / aspartate 1-decarboxylase: 111348854, black (111359141).
Taurine => 5-L-Glutamyl-taurine. (5-L-Glutamyl)-peptide + Taurine <=> Peptide + 5-L-Glutamyl-taurine (R01687, EC 2.3.2.2). Catalysed by gamma-glutamyltranspeptidase / glutathione hydrolase: 111352399, 111355861; gamma-glutamyltranspeptidase / glutathione hydrolase / leukotriene-C4 hydrolase: 111364970, 111365050.
3-Sulfino-L-alanine => Hypotaurine. 3-Sulfino-L-alanine <=> Hypotaurine + CO2 (R02466, EC 4.1.1.15, 4.1.1.29). Catalysed by glutamate decarboxylase: Gad1; sulfinoalanine decarboxylase / aspartate 1-decarboxylase: 111348854, black.
Cysteamine => Hypotaurine. Cysteamine + Oxygen <=> Hypotaurine (R02467, EC 1.13.11.19). Catalysed by cysteamine dioxygenase: 111357250.
